Pathway: Monobactam biosynthesis - Umezawaea sp. Da 62-37
KEGG pathway ume00261
Organism: Umezawaea sp. Da 62-37 (Prokaryotes > Bacteria > Actinomycetota > Umezawaea)
Projected from a reference pathway through KEGG orthologs, so not all of it need apply to this organism.
Class: Metabolism > Biosynthesis of other secondary metabolites

Monobactams are beta-lactam antibiotics containing a monocyclic beta-lactam nucleus, which is structurally different from penicillin and cephalosporin core structures with another fused ring. This diagram shows biosynthesis of nocardicin A, a naturally occurring monobactam, via the pentapeptide formed by condensation of L-4-hydroxyphenylglycine (L-pHPG), L-arginine and L-serine. Other naturally occurring monobactams are also shown but the biosynthetic pathway is not yet fully characterized. Sulfazecin and other 3-aminomonobactamic acid derivatives are derived from serine or threonine, and tabtoxinine-beta-lactam is a phytotoxin. Aztreonam, a synthetic monobactam originally isolated as SQ 26,180 from Chromobacterium violaceum, is the first clinically used monobactam.

## Reactions
L-4-Hydroxyphenylglycine + L-Arginine + L-Serine => Nocardicin G. 5 ATP + 3 L-4-Hydroxyphenylglycine + L-Arginine + L-Serine + H2O <=> 5 AMP + 5 Diphosphate + Nocardicin G + L-4-Hydroxyphenylglycyl-L-arginine (R10880). Catalysed by MbtH protein: RM788_01605, RM788_04530, RM788_11650, RM788_38930, RM788_41060, RM788_42155, RM788_46425, RM788_46640.
L-Aspartate => 4-Phospho-L-aspartate. ATP + L-Aspartate <=> ADP + 4-Phospho-L-aspartate (R00480, EC 2.7.2.4). Catalysed by aspartate kinase: RM788_26450.
Sulfate => Adenylyl sulfate. ATP + Sulfate <=> Diphosphate + Adenylyl sulfate (R00529, EC 2.7.7.4). Catalysed by sulfate adenylyltransferase subunit 1: RM788_34935; sulfate adenylyltransferase subunit 2: cysD (RM788_34940).
Pyruvate + L-Aspartate 4-semialdehyde => (2S,4S)-4-Hydroxy-2,3,4,5-tetrahydrodipicolinate. L-Aspartate 4-semialdehyde + Pyruvate <=> (2S,4S)-4-Hydroxy-2,3,4,5-tetrahydrodipicolinate + H2O (R10147, EC 4.3.3.7). Catalysed by 4-hydroxy-tetrahydrodipicolinate synthase: dapA (RM788_16110), RM788_46090, RM788_47255, dapA (RM788_50875).
(2S,4S)-4-Hydroxy-2,3,4,5-tetrahydrodipicolinate => 2,3,4,5-Tetrahydrodipicolinate. 2,3,4,5-Tetrahydrodipicolinate + NAD+ + H2O <=> (2S,4S)-4-Hydroxy-2,3,4,5-tetrahydrodipicolinate + NADH + H+ (R04198, EC 1.17.1.8). Catalysed by 4-hydroxy-tetrahydrodipicolinate reductase: dapB (RM788_16190), dapB (RM788_45550).
(2S,4S)-4-Hydroxy-2,3,4,5-tetrahydrodipicolinate => 2,3,4,5-Tetrahydrodipicolinate. 2,3,4,5-Tetrahydrodipicolinate + NADP+ + H2O <=> (2S,4S)-4-Hydroxy-2,3,4,5-tetrahydrodipicolinate + NADPH + H+ (R04199, EC 1.17.1.8). Catalysed by 4-hydroxy-tetrahydrodipicolinate reductase: dapB.
(S)-4-Hydroxymandelate => 4-Hydroxyphenylglyoxylate. (S)-4-Hydroxymandelate + Oxygen <=> 4-Hydroxyphenylglyoxylate + Hydrogen peroxide (R06633, EC 1.1.3.46). Catalysed by 4-hydroxymandelate oxidase: RM788_03025.

## Other genes on the map
RM788_26455: aspartate-semialdehyde dehydrogenase [K00133; EC 1.2.1.11]
